A KEGG organism pathway
Organism: Methylocapsa sp. D3K7 (Prokaryotes > Bacteria > Alphaproteobacteria > Methylocapsa)
Projected from a reference pathway through KEGG orthologs, so not all of it need apply to this organism.

## Reaction sequence 1
1) D-Glucose 1-phosphate => dTDP-glucose. dTTP + D-Glucose 1-phosphate <=> Diphosphate + dTDP-glucose (R02328, EC 2.7.7.24). Catalysed by glucose-1-phosphate thymidylyltransferase: rfbA (QEV83_07345).
2) dTDP-glucose => dTDP-4-oxo-6-deoxy-D-glucose. dTDP-glucose <=> dTDP-4-oxo-6-deoxy-D-glucose + H2O (R06513, EC 4.2.1.46). Catalysed by dTDP-glucose 4,6-dehydratase: rfbB (QEV83_07355).
3) dTDP-4-oxo-6-deoxy-D-glucose <=> dTDP-4-dehydro-beta-L-rhamnose (R06514, EC 5.1.3.13). Catalysed by dTDP-4-dehydrorhamnose 3,5-epimerase: rfbC (QEV83_07360).
4) dTDP-4-dehydro-beta-L-rhamnose => dTDP-L-rhamnose. dTDP-L-rhamnose + NADP+ <=> dTDP-4-dehydro-beta-L-rhamnose + NADPH + H+ (R02777, EC 1.1.1.133). Catalysed by dTDP-4-dehydrorhamnose reductase: rfbD (QEV83_07350).

## Further reactions
- UDP-glucose => UDP-glucuronate. UDP-glucose + H2O + 2 NAD+ <=> UDP-glucuronate + 2 NADH + 2 H+ (R00286, EC 1.1.1.22). Catalysed by UDPglucose 6-dehydrogenase: QEV83_04335.
- D-Glucose 1-phosphate <=> CDP-glucose. CTP + D-Glucose 1-phosphate <=> Diphosphate + CDP-glucose (R00956, EC 2.7.7.33). Catalysed by glucose-1-phosphate cytidylyltransferase: rfbF (QEV83_02280).
- GDP-4-dehydro-6-deoxy-D-mannose => GDP-L-fucose. GDP-L-fucose + NADP+ <=> GDP-4-dehydro-6-deoxy-D-mannose + NADPH + H+ (R05692, EC 1.1.1.271). Catalysed by GDP-L-fucose synthase: QEV83_15740.
- D-Mannose 1-phosphate <=> GDP-mannose. GTP + D-Mannose 1-phosphate <=> Diphosphate + GDP-mannose (R00885, EC 2.7.7.13). Catalysed by mannose-1-phosphate guanylyltransferase / mannose-6-phosphate isomerase: QEV83_12575.
- D-Glucose 1-phosphate <=> UDP-glucose. UTP + D-Glucose 1-phosphate <=> Diphosphate + UDP-glucose (R00289, EC 2.7.7.9). Catalysed by UTP--glucose-1-phosphate uridylyltransferase: galU (QEV83_10120).
- N-Acetyl-alpha-D-glucosamine 1-phosphate => UDP-N-acetyl-alpha-D-glucosamine. UTP + N-Acetyl-alpha-D-glucosamine 1-phosphate <=> Diphosphate + UDP-N-acetyl-alpha-D-glucosamine (R00416, EC 2.7.7.23). Catalysed by bifunctional UDP-N-acetylglucosamine pyrophosphorylase / glucosamine-1-phosphate N-acetyltransferase: glmU (QEV83_04755).

Name of this pathway: O-Antigen nucleotide sugar biosynthesis - Methylocapsa sp. D3K7
KEGG pathway medk00541
Class: Metabolism > Glycan biosynthesis and metabolism

## Modules complete in this genome
- dTDP-L-Rha biosynthesis, Glc-1P => dTDP-L-Rha (M00793)
